Butanoate metabolism in Bacillus massilioanorexius AP8
Subsystem of AGORA2 Bacillus massilioanorexius AP8, a genome-scale metabolic model of Bacillus massilioanorexius AP8, version 2.01. It holds 8 reactions and 22 genes.

1. Acetyl-CoA:acetoacetyl-CoA transferase, reversible (ACACCTr), EC 2.8.3.8
   Acetoacetyl-CoA + Acetate <=> Acetoacetate + Acetyl-CoA  (cytosol)
   Genes: BN349_RS08490 and BN349_RS08495

2. acetoin dehydrogenase complex (ACTNDH), EC 2.3.1.190
   (R)-Acetoin + Coenzyme A + Nicotinamide adenine dinucleotide <=> Acetaldehyde + Acetyl-CoA + proton + Nicotinamide adenine dinucleotide - reduced  (cytosol)
   Genes: BN349_RS04325 and BN349_RS04340 and BN349_RS04330 and BN349_RS04335

3. Acetyl-CoA:butyrate-CoA transferase, reversible (BUTCTr), EC 2.8.3.8
   Acetate + Butanoyl-CoA <=> Acetyl-CoA + Butyrate  (cytosol)
   Genes: BN349_RS08490 and BN349_RS08495

4. Hydroxymethylglutaryl-CoA lyase (HMGL), EC 4.1.3.4
   Hydroxymethylglutaryl-CoA => Acetoacetate + Acetyl-CoA  (cytosol)
   Genes: BN349_RS06195

5. acetoacetyl-CoA reductase reversible (PHPB2i)
   Acetoacetyl-CoA + proton + Nicotinamide adenine dinucleotide phosphate - reduced => (S)-3-hydroxybutanoyl-CoA(4-) + Nicotinamide adenine dinucleotide phosphate  (cytosol)
   Genes: BN349_RS18950 or BN349_RS15480 or BN349_RS20700

6. succinate-semialdehyde dehydrogenase (NADP), reversible (SSALyr), EC 1.2.1.16
   Water + Nicotinamide adenine dinucleotide phosphate + Succinic semialdehyde <=> 2 proton + Nicotinamide adenine dinucleotide phosphate - reduced + Succinate  (cytosol)
   Genes: BN349_RS18925

7. acyl-CoA dehydrogenase (butanoyl-CoA) (ACOAD1), EC 1.3.8.1
   crotonoyl-CoA(4-) + proton + Nicotinamide adenine dinucleotide - reduced <=> Butanoyl-CoA + Nicotinamide adenine dinucleotide  (cytosol)
   Genes: BN349_RS15470 or BN349_RS18940 or BN349_RS22000 or BN349_RS00425 or BN349_RS15475 or BN349_RS00455 or BN349_RS07365 or BN349_RS03890 or BN349_RS03895 or BN349_RS18485

8. acyl-CoA dehydrogenase (butanoyl-CoA) (ACOAD1fi)
   Butanoyl-CoA + Flavin adenine dinucleotide oxidized => crotonoyl-CoA(4-) + Flavin adenine dinucleotide reduced  (cytosol)
   Genes: BN349_RS06175

Genes: BN349_RS08490, BN349_RS08495, BN349_RS15470, BN349_RS18940, BN349_RS22000, BN349_RS00425, BN349_RS15475, BN349_RS00455, BN349_RS07365, BN349_RS03890, BN349_RS03895, BN349_RS18485, BN349_RS06175, BN349_RS04325, BN349_RS04340, BN349_RS04330, BN349_RS04335, BN349_RS06195, BN349_RS18950, BN349_RS15480, BN349_RS20700, BN349_RS18925